Tetrahydrofolate interconversion in Aythya fuligula

Class: One-carbon metabolism. Proteins placed by automatic annotation (unreviewed entries).

Member: glycine hydroxymethyltransferase (EC 2.1.2.1). Genes: SHMT1 (A0A6J3DUI2), SHMT2 (A0A6J3EBT6)
  (6R)-5,10-methylene-5,6,7,8-tetrahydrofolate + glycine + H2O = (6S)-5,6,7,8-tetrahydrofolate + L-serine [RHEA:15481]
Member: methylenetetrahydrofolate reductase (NADPH) (EC 1.5.1.53); methylenetetrahydrofolate reductase [NAD(P)H] (EC 1.5.1.20). Genes: MTHFR (A0A6J3E7Z7)
  (6S)-5-methyl-5,6,7,8-tetrahydrofolate + NADP(+) = (6R)-5,10-methylene-5,6,7,8-tetrahydrofolate + NADPH + H(+) [RHEA:19817]
Member: methenyltetrahydrofolate cyclohydrolase (EC 3.5.4.9); formate--tetrahydrofolate ligase (EC 6.3.4.3). Genes: MTHFD1 (A0A6J3D4H6)
  (6R)-5,10-methenyltetrahydrofolate + H2O = (6R)-10-formyltetrahydrofolate + H(+) [RHEA:23700]
  (6S)-5,6,7,8-tetrahydrofolate + formate + ATP = (6R)-10-formyltetrahydrofolate + ADP + phosphate [RHEA:20221]
Other members. Genes: MTHFD1L (A0A6J3CPM0)
